AGORA2 Lactobacillus oris PB013 T2 3: N-glycan degradation
Organism: Lactobacillus oris PB013 T2 3
5 reactions and 7 genes.
Reactions are grouped by the subsystem they have in other AGORA2 strains.

1. alpha-L-fucoside fucohydrolase (AFFH)
   alpha-L-Fucoside + H2O <=> L-fucose + alcohol  (cytoplasm)
   Genes: HMPREF9265_RS01785 or WP_004564521.1

2. CMP-N-acetylneuraminate:alpha-N-acetylneuraminyl-2,3-beta-D-galactoside alpha-2,8-N-acetylneuraminyltransferase (ANANBGANANT)
   CMP-N-acetyl-beta-neuraminate(2-) + alpha-N-acetylneuraminosyl-(2->3)-beta-D-galactosyl-(1->4)-beta-D-glucosylceramide(1-) <=> CMP + GD3 + H+  (cytoplasm)
   Genes: HMPREF9265_RS06985

3. CMP-N-acetylneuraminate:alpha-N-acetylneuraminyl-2,3-beta-D-galactoside alpha-2,8-N-acetylneuraminyltransferase (ANANGAANT)
   alpha-N-Acetylneuraminyl-2,3-beta-D-galactosyl-R + CMP-N-acetyl-beta-neuraminate(2-) <=> alpha-N-Acetylneuraminyl-2,8-alpha-N-acetylneuraminyl-2,3-beta-D- galactosyl-R + CMP + H+  (cytoplasm)
   Genes: HMPREF9265_RS06985

4. Acyl-CoA:beta-D-galactoside 6-acetyltransferase (G6AT)
   Acetyl-CoA + beta-D-Galactoside <=> 6-Acetyl-beta-D-galactoside + CoA  (cytoplasm)
   Genes: WP_003712910.1

5. D-Galactosyl-N-acetyl-D-galactosaminyl-(N-acetylneuraminyl)-D- galactosyl-D-glucosylceramide galactohydrolase (GAGDGGCGH)
   ganglioside GM1 + H2O <=> N-Acetyl-D-galactosaminyl-1,4-beta-N-acetylneuraminyl-2,3-alpha-D- galactosyl-1,4-beta-D-glucosylceramide + D-Galactose  (cytoplasm)
   Genes: WP_003713125.1 or HMPREF9265_RS04835 or WP_003713160.1

Genes: HMPREF9265_RS01785, WP_004564521.1, HMPREF9265_RS06985, WP_003712910.1, WP_003713125.1, HMPREF9265_RS04835, WP_003713160.1